Pantothenate and CoA biosynthesis - Corynebacterium pelargi
KEGG pathway cpeg00770
Organism: Corynebacterium pelargi (Prokaryotes > Bacteria > Actinomycetota > Corynebacterium)
Genes are placed on KEGG's reference pathway by orthology. The organism may not use every step.
Class: Metabolism > Metabolism of cofactors and vitamins

Coenzyme A biosynthesis, pantothenate => CoA (module M00120, complete in this genome)
1) Pantothenate => D-4'-Phosphopantothenate. ATP + Pantothenate <=> ADP + D-4'-Phosphopantothenate (R03018, EC 2.7.1.33). Catalysed by type I pantothenate kinase: coaA (CPELA_07225).
2) D-4'-Phosphopantothenate => (R)-4'-Phosphopantothenoyl-L-cysteine. CTP + D-4'-Phosphopantothenate + L-Cysteine <=> CMP + Diphosphate + (R)-4'-Phosphopantothenoyl-L-cysteine (R04231, EC 6.3.2.5). Catalysed by phosphopantothenoylcysteine decarboxylase / phosphopantothenate---cysteine ligase: coaBC (CPELA_05175).
3) (R)-4'-Phosphopantothenoyl-L-cysteine => Pantetheine 4'-phosphate. (R)-4'-Phosphopantothenoyl-L-cysteine <=> Pantetheine 4'-phosphate + CO2 (R03269, EC 4.1.1.36). Catalysed by phosphopantothenoylcysteine decarboxylase / phosphopantothenate---cysteine ligase: coaBC.
4) Pantetheine 4'-phosphate <=> Dephospho-CoA. ATP + Pantetheine 4'-phosphate <=> Diphosphate + Dephospho-CoA (R03035, EC 2.7.7.3). Catalysed by pantetheine-phosphate adenylyltransferase: coaD (CPELA_06190).
5) Dephospho-CoA => CoA. ATP + Dephospho-CoA <=> ADP + CoA (R00130, EC 2.7.1.24). Catalysed by dephospho-CoA kinase: coaE (CPELA_06115).

Pantothenate biosynthesis, valine/L-aspartate => pantothenate (module M00119, partly present)
1) L-Valine <=> 3-Methyl-2-oxobutanoic acid. L-Valine + 2-Oxoglutarate <=> 3-Methyl-2-oxobutanoic acid + L-Glutamate (R01214, EC 2.6.1.42). Catalysed by branched-chain amino acid aminotransferase: ilvE (CPELA_03605).
2) 3-Methyl-2-oxobutanoic acid => 2-Dehydropantoate. 5,10-Methylenetetrahydrofolate + 3-Methyl-2-oxobutanoic acid + H2O <=> Tetrahydrofolate + 2-Dehydropantoate (R01226, EC 2.1.2.11). Catalysed by 3-methyl-2-oxobutanoate hydroxymethyltransferase: panB (CPELA_10960).
3) 2-Dehydropantoate <=> (R)-Pantoate. Reaction R02472. No gene is listed for this step.
4) New starting compound: L-Aspartate => beta-Alanine. L-Aspartate <=> beta-Alanine + CO2 (R00489, EC 4.1.1.11). Catalysed by aspartate 1-decarboxylase: panD (CPELA_09355).
5) (R)-Pantoate + beta-Alanine => Pantothenate. ATP + (R)-Pantoate + beta-Alanine <=> AMP + Diphosphate + Pantothenate (R02473, EC 6.3.2.1). Catalysed by pantoate--beta-alanine ligase: panC1 (CPELA_01640), panC2 (CPELA_10965).

Further reactions
  CoA + Apo-[acyl-carrier protein] => Acyl-carrier protein + Adenosine 3',5'-bisphosphate. CoA + Apo-[acyl-carrier protein] <=> Adenosine 3',5'-bisphosphate + Acyl-carrier protein (R01625, EC 2.7.8.7, 2.7.8.-). Catalysed by holo-[acyl-carrier protein] synthase: acpS (CPELA_02555); enterobactin synthetase component D / holo-[acyl-carrier protein] synthase: npt (CPELA_04515); 4'-phosphopantetheinyl transferase: CPELA_10340.
  Pyruvate => (S)-2-Acetolactate. (S)-2-Acetolactate + CO2 <=> 2 Pyruvate (R00226, EC 2.2.1.6). Catalysed by acetolactate synthase I/II/III large subunit: ilvB (CPELA_06355); acetolactate synthase I/III small subunit: ilvH (CPELA_06350).
  (S)-2-Acetolactate => (R)-2,3-Dihydroxy-3-methylbutanoate. (R)-2,3-Dihydroxy-3-methylbutanoate + NADP+ <=> (S)-2-Acetolactate + NADPH + H+ (R04439, EC 1.1.1.86). Catalysed by ketol-acid reductoisomerase: ilvC (CPELA_06345).
  (R)-2,3-Dihydroxy-3-methylbutanoate => 3-Methyl-2-oxobutanoic acid. (R)-2,3-Dihydroxy-3-methylbutanoate <=> 3-Methyl-2-oxobutanoic acid + H2O (R04441, EC 4.2.1.9). Catalysed by dihydroxy-acid dehydratase: ilvD (CPELA_06370).
  Pantetheine => Pantetheine 4'-phosphate. ATP + Pantetheine <=> ADP + Pantetheine 4'-phosphate (R02971, EC 2.7.1.33). Catalysed by type I pantothenate kinase: coaA.
  N-((R)-Pantothenoyl)-L-cysteine => (R)-4'-Phosphopantothenoyl-L-cysteine. ATP + N-((R)-Pantothenoyl)-L-cysteine <=> ADP + (R)-4'-Phosphopantothenoyl-L-cysteine (R04391, EC 2.7.1.33). Catalysed by type I pantothenate kinase: coaA.

Modules complete in this genome
  Valine/isoleucine biosynthesis, pyruvate => valine / 2-oxobutanoate => isoleucine (M00019)
  Coenzyme A biosynthesis, pantothenate => CoA (M00120)
